Protein biosynthesis > organelle machinery > plastidial ribosome biogenesis > small ribosomal subunit proteome
Lotus japonicus, MapMan bin assignment (MapMan store resource 543)

Identifier: 17.6.2.3
Parent bin: Protein biosynthesis > organelle machinery > plastidial ribosome biogenesis
Child terms with annotated genes: Protein biosynthesis > organelle machinery > plastidial ribosome biogenesis > small ribosomal subunit proteome > component bS1c (1); Protein biosynthesis > organelle machinery > plastidial ribosome biogenesis > small ribosomal subunit proteome > component uS10c (1); Protein biosynthesis > organelle machinery > plastidial ribosome biogenesis > small ribosomal subunit proteome > component uS11c (1); Protein biosynthesis > organelle machinery > plastidial ribosome biogenesis > small ribosomal subunit proteome > component uS12c (1); Protein biosynthesis > organelle machinery > plastidial ribosome biogenesis > small ribosomal subunit proteome > component uS13c or uS13m (1); Protein biosynthesis > organelle machinery > plastidial ribosome biogenesis > small ribosomal subunit proteome > component uS14c (1); Protein biosynthesis > organelle machinery > plastidial ribosome biogenesis > small ribosomal subunit proteome > component uS15c (1); Protein biosynthesis > organelle machinery > plastidial ribosome biogenesis > small ribosomal subunit proteome > component bS16c (1); Protein biosynthesis > organelle machinery > plastidial ribosome biogenesis > small ribosomal subunit proteome > component bS18c (2); Protein biosynthesis > organelle machinery > plastidial ribosome biogenesis > small ribosomal subunit proteome > component uS19c (1); Protein biosynthesis > organelle machinery > plastidial ribosome biogenesis > small ribosomal subunit proteome > component uS2c (1); Protein biosynthesis > organelle machinery > plastidial ribosome biogenesis > small ribosomal subunit proteome > component bS20c (2); Protein biosynthesis > organelle machinery > plastidial ribosome biogenesis > small ribosomal subunit proteome > component bS21c or bS21m (2); Protein biosynthesis > organelle machinery > plastidial ribosome biogenesis > small ribosomal subunit proteome > component cS22 (1); Protein biosynthesis > organelle machinery > plastidial ribosome biogenesis > small ribosomal subunit proteome > component cS23 (1); Protein biosynthesis > organelle machinery > plastidial ribosome biogenesis > small ribosomal subunit proteome > component bTHXc (1); Protein biosynthesis > organelle machinery > plastidial ribosome biogenesis > small ribosomal subunit proteome > component uS3c (1); Protein biosynthesis > organelle machinery > plastidial ribosome biogenesis > small ribosomal subunit proteome > component uS4c (1); Protein biosynthesis > organelle machinery > plastidial ribosome biogenesis > small ribosomal subunit proteome > component uS5c (1); Protein biosynthesis > organelle machinery > plastidial ribosome biogenesis > small ribosomal subunit proteome > component uS6c (1); Protein biosynthesis > organelle machinery > plastidial ribosome biogenesis > small ribosomal subunit proteome > component uS7c (1); Protein biosynthesis > organelle machinery > plastidial ribosome biogenesis > small ribosomal subunit proteome > component uS8c (1); Protein biosynthesis > organelle machinery > plastidial ribosome biogenesis > small ribosomal subunit proteome > component uS9c (1)

Protein biosynthesis > organelle machinery > plastidial ribosome biogenesis > small ribosomal subunit proteome > component bS1c (1):
lotjagi6g1v0262600

Protein biosynthesis > organelle machinery > plastidial ribosome biogenesis > small ribosomal subunit proteome > component uS10c (1):
- lotjagi6g1v0144700

Protein biosynthesis > organelle machinery > plastidial ribosome biogenesis > small ribosomal subunit proteome > component uS11c (1):
- rps11 (30S ribosomal protein S11)

Protein biosynthesis > organelle machinery > plastidial ribosome biogenesis > small ribosomal subunit proteome > component uS12c (1):
- q9b133

Protein biosynthesis > organelle machinery > plastidial ribosome biogenesis > small ribosomal subunit proteome > component uS13c or uS13m (1):
lotjagi1g1v0253300

Protein biosynthesis > organelle machinery > plastidial ribosome biogenesis > small ribosomal subunit proteome > component uS14c (1):
rps14

Protein biosynthesis > organelle machinery > plastidial ribosome biogenesis > small ribosomal subunit proteome > component uS15c (1):
- rps15 (ribosomal protein S15)

Protein biosynthesis > organelle machinery > plastidial ribosome biogenesis > small ribosomal subunit proteome > component bS16c (1):
- rps16 (ribosomal protein S16)

Protein biosynthesis > organelle machinery > plastidial ribosome biogenesis > small ribosomal subunit proteome > component bS18c (2):
- lotjagi1g1v0659700
- rps18 (30S ribosomal protein S18)

Protein biosynthesis > organelle machinery > plastidial ribosome biogenesis > small ribosomal subunit proteome > component uS19c (1):
rps19

Protein biosynthesis > organelle machinery > plastidial ribosome biogenesis > small ribosomal subunit proteome > component uS2c (1):
- rps2 (30S ribosomal protein S2)

Protein biosynthesis > organelle machinery > plastidial ribosome biogenesis > small ribosomal subunit proteome > component bS20c (2):
- lotjagi3g1v0045100
- lotjagi3g1v0045200

Protein biosynthesis > organelle machinery > plastidial ribosome biogenesis > small ribosomal subunit proteome > component bS21c or bS21m (2):
lotjagi1g1v0623600_lc lotjagi2g1v0087700

Protein biosynthesis > organelle machinery > plastidial ribosome biogenesis > small ribosomal subunit proteome > component cS22 (1):
lotjagi3g1v0124900

Protein biosynthesis > organelle machinery > plastidial ribosome biogenesis > small ribosomal subunit proteome > component cS23 (1):
lotjagi1g1v0551100

Protein biosynthesis > organelle machinery > plastidial ribosome biogenesis > small ribosomal subunit proteome > component bTHXc (1):
- lotjagi3g1v0210400

Protein biosynthesis > organelle machinery > plastidial ribosome biogenesis > small ribosomal subunit proteome > component uS3c (1):
- rps3

Protein biosynthesis > organelle machinery > plastidial ribosome biogenesis > small ribosomal subunit proteome > component uS4c (1):
rps4

Protein biosynthesis > organelle machinery > plastidial ribosome biogenesis > small ribosomal subunit proteome > component uS5c (1):
lotjagi4g1v0057800

Protein biosynthesis > organelle machinery > plastidial ribosome biogenesis > small ribosomal subunit proteome > component uS6c (1):
lotjagi4g1v0437400_lc

Protein biosynthesis > organelle machinery > plastidial ribosome biogenesis > small ribosomal subunit proteome > component uS7c (1):
- q9b1a1

Protein biosynthesis > organelle machinery > plastidial ribosome biogenesis > small ribosomal subunit proteome > component uS8c (1):
- rps8 (30S ribosomal protein S8)

Protein biosynthesis > organelle machinery > plastidial ribosome biogenesis > small ribosomal subunit proteome > component uS9c (1):
- lotjagi5g1v0020300
